One subsystem of EMBL GEMs Streptomyces monomycini NRRL B 24309, a genome-scale metabolic model of Streptomyces monomycini NRRL B 24309: 6 reactions and 7 genes.
The model file names no subsystems; reactions are grouped by the subsystem or pathway that their identifiers have in BiGG, VMH, KEGG or MetaCyc, so a group may be only a fragment of its pathway.

1. Fatty acid  CoA ligase  hexadecanoate, EC 6.2.1.3
   ATP + CoA + Hexadecanoate (n-C16:0) -> AMP + Palmitoyl-CoA (n-C16:0CoA) + Diphosphate  (cytosol)
   Genes: WP_030018786.1 or WP_030019918.1 or WP_030020865.1 or WP_030021411.1 or WP_030023020.1 or WP_033037942.1 or WP_050502267.1

2. Fatty acid  CoA ligase  hexadecenoate
   ATP + CoA + Hexadecenoate (n-C16:1) -> AMP + Hexadecenoyl-CoA (n-C16:1CoA) + Diphosphate  (cytosol)
   Genes: WP_030018786.1 or WP_030019918.1 or WP_030021411.1 or WP_050502267.1

3. Fatty acid  CoA ligase  octadecanoate, EC 6.2.1.3
   ATP + CoA + Octadecanoate (n-C18:0) -> AMP + Diphosphate + Stearoyl-CoA (n-C18:0CoA)  (cytosol)
   Genes: WP_050502267.1

4. Fatty acid  CoA ligase  octadecenoate
   ATP + CoA + Octadecenoate (n-C18:1) -> AMP + Octadecenoyl-CoA (n-C18:1CoA) + Diphosphate  (cytosol)
   Genes: WP_030018786.1 or WP_030019918.1 or WP_030021411.1 or WP_050502267.1

5. Fatty-acid--CoA ligase
   ATP + CoA + Arachidic acid -> AMP + Diphosphate + Arachidyl coenzyme A  (cytosol)
   Genes: WP_050502267.1

6. Fatty-acid--CoA ligase (octanoate), EC 6.2.1.3
   ATP + CoA + Octanoate (n-C8:0) -> AMP + Octanoyl-CoA (n-C8:0CoA) + Diphosphate  (cytosol)
   Genes: WP_050502267.1

Subsystem: Fatty acid activation